Coenzyme A biosynthesis in Olsenella profusa F0195

Class: Cofactor biosynthesis. Proteins placed by automatic annotation (unreviewed entries).

Sub-pathway: CoA from (R)-pantothenate
Step 1 of 5: pantothenate kinase (EC 2.7.1.33). Genes: coaX (HMPREF1316_1890, U2T8E1), coaX (HMPREF1316_2185, U2V4F5)
  (R)-pantothenate + ATP = (R)-4'-phosphopantothenate + ADP + H(+) [RHEA:16373]
Step 3 of 5: phosphopantothenoylcysteine decarboxylase (EC 4.1.1.36); phosphopantothenate--cysteine ligase (CTP) (EC 6.3.2.5). Genes: coaBC (HMPREF1316_2196, U2V644)
  N-[(R)-4-phosphopantothenoyl]-L-cysteine + H(+) = (R)-4'-phosphopantetheine + CO2 [RHEA:16793]
  (R)-4'-phosphopantothenate + L-cysteine + CTP = N-[(R)-4-phosphopantothenoyl]-L-cysteine + CMP + diphosphate + H(+) [RHEA:19397]
Step 4 of 5: pantetheine-phosphate adenylyltransferase (EC 2.7.7.3). Genes: coaD (HMPREF1316_0306, U2TQI0)
  (R)-4'-phosphopantetheine + ATP + H(+) = 3'-dephospho-CoA + diphosphate [RHEA:19801]
Step 5 of 5: dephospho-CoA kinase (EC 2.7.1.24). Genes: coaE (HMPREF1316_1036, U2TKH8)
  3'-dephospho-CoA + ATP = ADP + CoA + H(+) [RHEA:18245]
